Triacylglycerol biosynthesis in Amycolatopsis sacchari

Class: Glycerolipid metabolism. Proteins placed by automatic annotation (unreviewed entries).

Member: diacylglycerol O-acyltransferase (EC 2.3.1.20). Genes: SAMN05421835_101701 (A0A1I3KUE2), SAMN05421835_101702 (A0A1I3KUG9), SAMN05421835_102478 (A0A1I3MUC9), SAMN05421835_11270 (A0A1I3W2B8), SAMN05421835_11911 (A0A1I3YVH6), SAMN05421835_122103 (A0A1I3ZZG4)
  an acyl-CoA + a 1,2-diacyl-sn-glycerol = a triacyl-sn-glycerol + CoA [RHEA:10868]
